# Nitrogen metabolism - Myxococcus stipitatus
KEGG pathway msd00910
Organism: Myxococcus stipitatus (Prokaryotes > Bacteria > Myxococcota > Myxococcus)
Projected from a reference pathway through KEGG orthologs, so not all of it need apply to this organism.
Only part of this genome's gene assignments is listed here.
Class: Metabolism > Energy metabolism

[Reactions]
Nitrate <=> Nitrite. Nitrite + Acceptor + H2O <=> Nitrate + Reduced acceptor (R00798, EC 1.7.99.-). Catalysed by nitrate reductase gamma subunit: MYSTI_06134.
Nitrate => Nitrite. Nitrate + Hydroquinone <=> Nitrite + Quinone + H2O (R09497, EC 1.7.5.1). Catalysed by nitrate reductase gamma subunit: MYSTI_06134.
Nitrite => Ammonia. Ammonia + 2 H2O + 6 Ferricytochrome c <=> Nitrite + 6 Ferrocytochrome c + 6 H+ (R05712, EC 1.7.2.2). Catalysed by cytochrome c nitrite reductase small subunit: MYSTI_05802.
Ammonia => L-Glutamine. ATP + L-Glutamate + Ammonia <=> ADP + Orthophosphate + L-Glutamine (R00253, EC 6.3.1.2). Catalysed by glutamine synthetase: MYSTI_00925, MYSTI_06221.
L-Glutamate <=> Ammonia. L-Glutamate + NAD+ + H2O <=> 2-Oxoglutarate + Ammonia + NADH + H+ (R00243, EC 1.4.1.3). Catalysed by glutamate dehydrogenase (NAD(P)+): MYSTI_04838, MYSTI_06487.
L-Glutamate <=> Ammonia. L-Glutamate + NADP+ + H2O <=> 2-Oxoglutarate + Ammonia + NADPH + H+ (R00248, EC 1.4.1.3). Catalysed by glutamate dehydrogenase (NAD(P)+): MYSTI_04838, MYSTI_06487.
